Urea degradation in Nonomuraea fuscirosea

Class: Nitrogen metabolism. Proteins placed by automatic annotation (unreviewed entries).

Sub-pathway: CO(2) and NH(3) from urea (urease route)
Step 1 of 1: urease (EC 3.5.1.5). Genes: B0I32_104496 (A0A2T0N5T6), ureC (B0I32_104497, A0A2T0N5W9), ureC (B0I32_102361, A0A2T0N947), ureB (B0I32_102362, A0A2T0N963), ureA (B0I32_102363, A0A2T0N9H8)
  urea + 2 H2O + H(+) = hydrogencarbonate + 2 NH4(+) [RHEA:20557]
